Organism: Plenodomus tracheiphilus IPT5. Proteins placed by automatic annotation (unreviewed entries).

Member: glutamate synthase (NADH) (EC 1.4.1.14). Genes: T440DRAFT_514009 (A0A6A7BI77)
  2 L-glutamate + NAD(+) = L-glutamine + 2-oxoglutarate + NADH + H(+) [RHEA:13753]

Pathway: nitrogen metabolism (energy metabolism) in Plenodomus tracheiphilus IPT5.
